2041840.3 (emmamglass/ProbioticsAndWomensHealth): Fatty acid biosynthesis
Organism: Galactobacillus timonensis
8 reactions and 6 genes.
The model file names no subsystems; reactions are grouped by the subsystem or pathway that their identifiers have in BiGG, VMH, KEGG or MetaCyc, so a group may be only a fragment of its pathway.
The model names genes by KEGG entries, such as tsg:HLK68_02710. These are probably homologs, not this organism's own genes.

reaction | equation | compartment | EC | gene rule | PMID
(3R)-3-Hydroxypalmitoyl-[acyl-carrier-protein]:NADP+ oxidoreductase | NADP + 2 H+ + R-3-hydroxypalmitoyl-acyl-carrierprotein- ⇌ NADPH + 3-oxohexadecanoyl-acp | cytosol | 1.1.1.100, 2.3.1.85, 2.3.1.86 | tsg:HLK68_02710 or euc:EC1_01390 or lfa:LFA_3654 | -
3-Oxo-Dodecanoyl-[Acyl-Carrier Protein] Reductase | D-3-Hydroxydodecanoyl-[acp] + NADP ⇌ 3-oxododecanoyl-acp + NADPH | cytosol | 1.1.1.100, 2.3.1.85, 2.3.1.86 | tsg:HLK68_02710 or euc:EC1_01390 or lfa:LFA_3654 | -
(3R)-3-Hydroxydecanoyl-[acyl-carrier-protein]:NADP+ oxidoreductase | (R)-3-Hydroxydecanoyl-[acyl-carrier protein] + NADP ⇌ 3-oxodecanoyl-acp + NADPH + H+ | cytosol | 1.1.1.100, 2.3.1.85, 2.3.1.86 | tsg:HLK68_02710 or euc:EC1_01390 or lfa:LFA_3654 | -
(3R)-3-Hydroxybutanoyl-[acyl-carrier protein]:NADP+ oxidoreductase | (R)-3-Hydroxybutanoyl-[acyl-carrier protein] + NADP ⇌ Acetoacetyl-ACP + NADPH | cytosol | 1.1.1.100, 2.3.1.85, 2.3.1.86 | tsg:HLK68_02710 or euc:EC1_01390 or lfa:LFA_3654 | -
3-Oxo-Meristoyl-[Acyl-Carrier Protein] Reductase | HMA + NADP ⇌ 3-oxotetradecanoyl-acp + NADPH | cytosol | 1.1.1.100, 2.3.1.85, 2.3.1.86 | tsg:HLK68_02710 or euc:EC1_01390 or lfa:LFA_3654 | -
(3R)-3-Hydroxyoctanoyl-[acyl-carrier-protein]:NADP+ oxidoreductase | (R)-3-Hydroxyoctanoyl-[acyl-carrier protein] + NADP ⇌ 3-oxooctanoyl-acp + NADPH + H+ | cytosol | 1.1.1.100, 2.3.1.85, 2.3.1.86 | tsg:HLK68_02710 or euc:EC1_01390 or lfa:LFA_3654 | -
3-Hydroxyhexanoyl-[Acyl-Carrier Protein] Reductase | D-3-Hydroxyhexanoyl-[acp] + NADP ⇌ 3-Oxohexanoyl-[acp] + NADPH | cytosol | 1.1.1.100, 2.3.1.85, 2.3.1.86 | tsg:HLK68_02710 or euc:EC1_01390 or lfa:LFA_3654 | -
Acyl-Coenzyme A Ligase | Palmitate + ATP + CoA → Palmitoyl-CoA + PPi + AMP + H+ | cytosol | 6.2.1.3 | cdy:F3K33_18190 or pih:UB51_18945 or bgm:CAL15_20670 | -

Genes: tsg:HLK68_02710, euc:EC1_01390, lfa:LFA_3654, cdy:F3K33_18190, pih:UB51_18945, bgm:CAL15_20670